Zymosterol biosynthesis in Orycteropus afer afer

Class: Steroid biosynthesis. Proteins placed by automatic annotation (unreviewed entries).

Sub-pathway: zymosterol from lanosterol
Step 5 of 6: 3beta-hydroxysteroid 3-dehydrogenase (EC 1.1.1.270); 3beta-(or 20alpha)-hydroxysteroid dehydrogenase (EC 1.1.1.210); 17beta-estradiol 17-dehydrogenase (EC 1.1.1.62). Genes: HSD17B7 (A0A8B6ZPQ3)
  a 3beta-hydroxysteroid + NADP(+) = a 3-oxosteroid + NADPH + H(+) [RHEA:34787]
  3-dehydro-4alpha-methylzymosterol + NADPH + H(+) = 4alpha-methylzymosterol + NADP(+) [RHEA:36379]
  4alpha-methyl-5alpha-cholest-7-en-3beta-ol + NADP(+) = 4alpha-methyl-5alpha-cholest-7-en-3-one + NADPH + H(+) [RHEA:18409]
  5alpha-androstane-3beta,17beta-diol + NADP(+) = 17beta-hydroxy-5alpha-androstan-3-one + NADPH + H(+) [RHEA:16297]
  17beta-estradiol + NADP(+) = estrone + NADPH + H(+) [RHEA:24616]
  5alpha-cholest-8-en-3-one + NADPH + H(+) = 5alpha-cholest-8-en-3beta-ol + NADP(+) [RHEA:46852]
  zymosterone + NADPH + H(+) = zymosterol + NADP(+) [RHEA:33459]
  4alpha-methyl-5alpha-cholest-8-en-3-one + NADPH + H(+) = 4alpha-methyl-5alpha-cholest-8-en-3beta-ol + NADP(+) [RHEA:46832]
